Organism: Rubricoccus marinus. Proteins placed by automatic annotation (unreviewed entries).

Member: trehalose-phosphatase (EC 3.1.3.12). Genes: BSZ36_13170 (A0A259U3X5)
  alpha,alpha-trehalose 6-phosphate + H2O = alpha,alpha-trehalose + phosphate [RHEA:23420]

Pathway: trehalose biosynthesis (glycan biosynthesis) in Rubricoccus marinus.
